L-isoleucine biosynthesis in Caldibacillus thermoamylovorans

Class: Amino-acid biosynthesis. Proteins placed by automatic annotation (unreviewed entries).

Sub-pathway: L-isoleucine from 2-oxobutanoate
Step 1 of 4: acetolactate synthase (EC 2.2.1.6). Genes: ilvB (BT1A1_2665, A0A090IWK1), ilvH (BT1A1_2666, A0A090IXN4)
  2 pyruvate + H(+) = (2S)-2-acetolactate + CO2 [RHEA:25249]
Step 2 of 4: ketol-acid reductoisomerase (NADP(+)) (EC 1.1.1.86); ketol-acid reductoisomerase [NAD(P)(+)] (EC 1.1.1.383). Genes: ilvC (BT1A1_2667, A0A090J1H3)
  (2R)-2,3-dihydroxy-3-methylbutanoate + NADP(+) = (2S)-2-acetolactate + NADPH + H(+) [RHEA:22068]
  (2R,3R)-2,3-dihydroxy-3-methylpentanoate + NADP(+) = (S)-2-ethyl-2-hydroxy-3-oxobutanoate + NADPH + H(+) [RHEA:13493]
Step 3 of 4: dihydroxy-acid dehydratase (EC 4.2.1.9). Genes: ilvD (BT1A1_1655, A0A090IYJ6)
  (2R,3R)-2,3-dihydroxy-3-methylpentanoate = (S)-3-methyl-2-oxopentanoate + H2O [RHEA:27694]
  (2R)-2,3-dihydroxy-3-methylbutanoate = 3-methyl-2-oxobutanoate + H2O [RHEA:24809]
Step 4 of 4: branched-chain-amino-acid transaminase (EC 2.6.1.42). Genes: ilvE1 (BT1A1_1770, A0A090IU52), ilvE3 (BT1A1_2611, A0A090KUP8)
  L-leucine + 2-oxoglutarate = 4-methyl-2-oxopentanoate + L-glutamate [RHEA:18321]
  L-isoleucine + 2-oxoglutarate = (S)-3-methyl-2-oxopentanoate + L-glutamate [RHEA:24801]
  L-valine + 2-oxoglutarate = 3-methyl-2-oxobutanoate + L-glutamate [RHEA:24813]
